Regulon: TCP14 targets
Species: Arabidopsis thaliana
Database: PlantRegMap
Transcription factor gene: AT3G47620

Targets with a motif in open or footprinted chromatin (501):
CCA1, CYP94B1, AT5G58160, GTE7, GolS3, BON2, AT5G23690, WIP3, AT5G40880, ASE2, AT5G40700, AT3G24190, AT5G64790, NAC036, AT5G52330, AT4G29310, AT1G07885, ACYB-2, AT1G43810, BES1, AT4G25386, AT4G21910, SYN4, SCPL49, GA2,
PAB8, AT2G18090, TUA5, AT2G43370, CIP1, FLA18, CESA6, AT5G55180, AT5G57580, RHA2B, AT3G56370, AT4G16630, AAH, GAMMA-ADAPTIN 1, CHR42, AT5G61950, RWP1, XLG1, KUP3, AT1G12990, AT5G05480, AT1G23890, PERK15, LBD41, AT3G63270,
BAG7, RBL14, AT3G10530, TIP1;3, CFM3A, GLR5, HB32, ACHT5, AT2G30933, BT5, AT1G75070, AT1G10652, EDR1, AT3G63380, TRM9, LSH7, SQN, AT1G80831, MIR166a, MIPS1, AT2G28780, SK5, AT5G02220, AT3G58730, AT3G53100,
NAC006, CNGC6, AT3G03272, AT1G55630, AT5G38300, GolS2, AT4G25580, SBE2.2, BEE3, LSF1, AT3G44380, AT4G33960, AT1G10090, AT1G76460, AT1G11030, AT5G24810, MYB118, AT1G15800, AGL15, AT1G78880, FBH3, AT5G10745, AT3G14067, AT1G78760, SNRK2.4,
AT1G73602, SBH2, AT3G21300, AT3G50340, AGP1, AT2G47370, AT1G79990, AT4G20930, AT3G10415, AT4G25620, AT5G20181, ISA1, TBL6, AT2G23985, AT3G18770, AT1G27050, AT1G63640, INT4, BPEp, LAS, UGT71D1, AT1G04480, AT2G21780, GBSS1, AT2G29670,
AT1G62290, ASG1, AT2G41770, AT3G01705, AT1G09176, AT1G50630, ASG5, AT2G21520, BON1, AT2G41830, AT2G42150, AT2G40130, NDC1, VLN1, AT2G25520, AT5G22040, WRKY39, AT5G65470, AT2G34330, PPa5, AT1G02660, AT5G14230, TIM9, AT5G02615, MAP65-1,
EBS1, AT3G18670, AT4G01575, AT4G26555, AT5G54530, At1g78690p, AT1G11230, AT3G15550, AT5G17233, AT1G34110, AGO9, LCR69, AT3G49220, AT3G61826, NAC004, PIP5K6, AT3G56320, AT5G21020, AT2G39950, AHL22, AT1G56220, AT3G06470, AT2G42100, RDUF1, AT3G32940,
AT3G01760, TPC1, AT5G14790, WRKY57, CYSD2, NEK4, AT5G23280, SIG4, AT1G12423, AT2G27750, AT4G01130, MYB120, WAT1, APX1, PYE, ATS1, AT3G56330, AT4G25390, AT1G12230, HCEF1, XTH31, AT3G57880, AT4G34760, AT1G49750, AT5G04090,
CYCA1;2, AT1G76870, AT1G49200, AT5G56460, AT5G06980, TMK1, AT5G62570, AT1G70600, CYP705A32, KIPK, AT3G62160, cpHsc70-1, WRKY13, CXIP2, MYA1, AT5G03890, EPC1, SPDS2, AT1G31410, AT1G25520, AT4G28570, ACT11, AT5G41780, AT5G66780, AT2G48020,
ERS2, ACA2, AT1G60890, EXL3, NIA1, AT5G14690, AT5G27920, SPL12, CLE9, AT2G25460, AT4G11350, AT1G30690, AT4G14200, AT4G23635, AT5G40040, TPPI, PnsL4, SEN2, ARI11, LTI78, PRA1.G1, AT3G15548, MPC, AT5G43680, ATLP-1,
AT5G01990, sks3, BOR4, AT5G40860, SFC, AT1G04645, CES, NEF1, AT5G64780, mMDH2, EXO70A2, RSH3, ABCB23, AT3G11964, ACP4, RPP13, AT1G71210, AACT1, AT1G68940, AT5G56260, GSK1, AT1G32910, NAC044, AT5G10740, RAV1,
HB-3, BGAL12, BBX9, AT5G58930, AT3G21290, AT4G08730, bHLH11, AT2G14247, UBC25, AT1G06002, KEA3, AT4G02800, AT3G53440, AT4G28240, RABA4B, NACA2, AT1G77280, ABCG25, CIPK9, AT3G49230, HA2, DDF1, AT5G61997, NUP1, AT3G19970,
AT5G51110, CESA2, AT5G46230, TPPH, WRKY21, AT1G49210, GGH1, ABCC13, PFA-DSP2, AT5G44530, XIH, FLA2, AT4G01330, AT3G27210, AT4G25070, AT5G49120, AT4G32030, TIC, FRS9, UBQ10, BEH4, ATR1, NET3A, AT4G35880, AT5G18640,
ACS2, AT5G23027, AT1G10657, HY5, ARK2, ddf2, IAA10, AT3G08762, CPUORF47, EXPB1, SAUR28, IAA12, AT5G04980, AT5G18140, PIL6, AT1G62370, SOS5, AT2G47690, GRP2B, AT1G78890, COL9, AT4G38480, POM1, AT4G22840, CYP79B3,
AT1G79980, UBP7, UNE18, RBP47A, RR1, LBD4, ATHM3, AT1G05136, AT2G14080, AT2G47680, OCT5, AT1G20070, AT2G04378, AT1G05860, AT4G38660, AT1G20880, CRN, Tic62, BT2, AT5G18590, AT1G33420, AT4G32480, MAP65-2, NAC3, AT1G08800,
NPSN11, ZFN2, AT3G01560, emb2734, STO, CNGC18, BGAL1, ARF19, MED19A, IQD1, AT4G22850, AT4G26770, GID1B, BIO2, RWA1, GOX2, AT1G61640, GLY3, AT1G53039, TIM17-3, SPIK, ABCB26, RPK1, RHD3, AGO6,
AT5G24610, ACR9, UKL3, AT3G14410, NAGS2, AT3G53950, AT3G09730, AT2G27420, GLP5, AT1G04990, PFK1, AT5G66211, AT5G55520, AT5G20430, YUC1, sks5, SNRK2.10, AT1G48280, AT2G45590, APG8H, AT5G57000, WRKY11, CSY3, ATSIK, AT5G50760,
RABA4C, MDAR4, AT1G69160, AT5G22520, FLA9, AT1G13830, AT5G16420, AT2G04390, AT3G12100, CAT8, PAP1, ZAP1, HLL, SPL1, DPE1, TRZ1, IDD4, ASY1, AT2G05786, AT1G80130, AT1G66290, LNG1, AT4G30780, A/N-InvC, AT3G27770,
AT1G13990, AT2G39870, AT3G21140, AT1G78882, CPK28, AT3G62400, DCP2, TIP2;2, PATL2, AT5G59020, LIN2, AT5G22315, AT1G10280, IDD14, AT3G15220, AT2G32560, AT1G12490, AT1G72175, YUC8, AT2G34340, AT1G71110, COP1, IQD22, AT3G06840, AT3G24840,
GLCAK, AT1G11940, AT3G12685, AT5G66810, AT5G02450, HSFA7A, AT4G39985, AT5G02730, AT3G49460, FEI1, AT5G41774, ARP4, HSFA3, AT4G35750, AT1G09980, AT3G09720, AT2G25260, AT2G36350, OASA2, FD1, AT3G51870, AT4G36050, AT2G14660, AT1G04150, NCED3,
ETL1
